AGORA2 Coprococcus comes ERR1022476: Urea cycle
Organism: Coprococcus comes ERR1022476
6 reactions and 3 genes.

1. N-acetylglutamate synthase (ACGS), EC 2.3.1.1
   Acetyl-CoA + L-glutamate => N-acetyl-L-glutamate(2-) + CoA + H+  (cytosol)
   Genes: ERR1022476.contigs.RAST.CDS.41

2. N-acetyl-g-glutamyl-phosphate reductase (AGPR), EC 1.2.1.38
   2-acetamido-5-oxopentanoate + NADP+ + phosphate <=> N-acetyl-L-gamma-glutamyl phosphate(3-) + H+ + NADPH  (cytosol)
   Genes: ERR1022476.contigs.RAST.CDS.43

3. L-Glutamate 5-Semialdehyde Dehydratase (Spontaneous) (G5SADs)
   L-Glutamate 5-semialdehyde => 1-Pyrroline-5-carboxylate + H2O + H+  (cytosol)

4. ornithine carbamoyltransferase (OCBT), EC 2.1.3.3
   Carbamoyl phosphate + Ornithine <=> L-citrulline + H+ + phosphate  (cytosol)
   Genes: ERR1022476.contigs.RAST.CDS.443

5. Ornithine Decarboxylase (ORNDC), EC 4.1.1.17
   H+ + Ornithine => CO2 + Putrescine  (cytosol)

6. Spermidine Synthase (SPMS), EC 2.5.1.16
   S-Adenosylmethioninamine + Putrescine => 5-Methylthioadenosine + H+ + Spermidine  (cytosol)